Nephrogenesis
Organism: Danio rerio. WikiPathways WP5052.
This pathway was inferred from Homo sapiens pathway WP5052.gpml (WP5052_r134598) with a 89.0% conversion rate.
Classified as: kidney disease; Notch signaling pathway; signaling pathway; CAKUT

This pathway describes the gene signaling pathways active in early nephrogenesis in human development. Mutations in essential genes can lead to development of CAKUT (congenital anomalies of the kidney and urinary tract).

How the pathway is wired (the order is not curated; it follows the arrows of the diagram):
1. Nephron progenitor cell (osr1, fgf20b, greb1l, six2a, bmp7a) stimulates (rspo1, rspo3)
2. (rspo1, rspo3) stimulates Pretubular aggregate (fgf8b, wnt4, LHX1)
3. Pretubular aggregate (fgf8b, wnt4, LHX1) stimulates (JAG1, pax2b)
4. (JAG1, pax2b) stimulates notch2 (PMID 17229764)
5. Stromal progenitor (foxd2, tcf21, meis1b, aldh1a2) stimulates rspo3
6. wnt9b stimulates Pretubular aggregate (fgf8b, wnt4, LHX1)
7. wnt4 inhibits wnt3a (PMID 23520208)

Members (17): osr1, fgf20b, greb1l, six2a, bmp7a, foxd2, tcf21, meis1b, aldh1a2, rspo1, fgf8b, pax2b, rspo3, wnt9b, wnt4, wnt3a, notch2

Diagram labels: 1. Induction of pretubular aggregate; From ureteric bud; 2. Primed nephron progenitor; 3. Epithelialized renal vesicle; 4. Comma-shaped stage
References:
- Cheng HT et al. (2007) Notch2, but not Notch1, is required for proximal fate acquisition in the mammalian nephron. Development. PMID 17229764
- Vivante A et al. (2013) Renal hypodysplasia associates with a WNT4 variant that causes aberrant canonical WNT signaling. J Am Soc Nephrol. PMID 23520208